One CAZy family.
Mechanism: b-elimination
3D Structure Status: β-jelly roll

Activities (name, then the residues and bonds around the reacting bond, then the reactant):
EC 4.2.2.7: heparin lyase aLIdopA_2S 1,4 aDGlcpNS_6S 1,4 aLIdopA_2S 1,4 aDGlcpNS_6S
EC 4.2.2.-: heparin lyase bDGlcpA 1,4 aDGlcpNS_3S6S 1,4 aLIdopA_2S 1,4 aDGlcpNS_6S
Characterized enzymes:
heparin lyase (BeHepI;INE88_01239), EC 4.2.2.- - Bacteroides eggerthii CL11T00C20; GenBank QUT44448.1; UniProt A0A415RYF4; PDB 9GRW, 9GV9
heparin lyase I / heparinase I (HepI), EC 4.2.2.7 - Bacteroides stercoris HJ-15; GenBank ADL62736.1; UniProt E1AP31
lyase cleaving heparin and heparan sulfate (hepI; BT4675; BT_4675), EC 4.2.2.7 - Bacteroides thetaiotaomicron VPI-5482; GenBank AAO79780.1; UniProt Q89YQ6; PDB 3IKW, 3ILR, 3IMN, 3IN9, 3INA
heparin lyase I / heparinase I (HepA), EC 4.2.2.7 - Pedobacter heparinus; GenBank AAA24920.1; UniProt Q05819

The entry described above is Polysaccharide Lyase family PL13.